Menaquinone biosynthesis in Martelella mediterranea DSM 17316

Class: Quinol/quinone metabolism. Proteins placed by automatic annotation (unreviewed entries).

Sub-pathway: menaquinol from 1,4-dihydroxy-2-naphthoate
Step 2 of 2: demethylmenaquinone methyltransferase (EC 2.1.1.163); 2-methoxy-6-polyprenyl-1,4-benzoquinol methylase (EC 2.1.1.201). Genes: ubiE_3 (Mame_04346, A0A1U9Z7I1)
  a 2-demethylmenaquinol + S-adenosyl-L-methionine = a menaquinol + S-adenosyl-L-homocysteine + H(+) [RHEA:42640]
  a 2-methoxy-6-(all-trans-polyprenyl)benzene-1,4-diol + S-adenosyl-L-methionine = a 5-methoxy-2-methyl-3-(all-trans-polyprenyl)benzene-1,4-diol + S-adenosyl-L-homocysteine + H(+) [RHEA:28286]
